Tryptophan metabolism in Haloferax volcanii DS2
Subsystem of KBase model GCF_000025685.1, a genome-scale metabolic model of Haloferax volcanii DS2. It holds 3 reactions and 4 genes.
The model file names no subsystems; reactions are grouped by the subsystem or pathway that their identifiers have in BiGG, VMH, KEGG or MetaCyc, so a group may be only a fragment of its pathway.

- H2O + 3-Hydroxy-L-kynurenine => L-Alanine + H+ + 3-Hydroxyanthranilate in the cytosol. 3-Hydroxy-L-kynurenine hydrolase (EC 3.7.1.3), encoded by kynU.
- H2O + L-Tryptophan => NH3 + Pyruvate + indol in the cytosol. L-tryptophan indole-lyase (deaminating; pyruvate-forming) (EC 4.1.99.1), encoded by HVO_RS04745.
- H2O + N-Formylkynurenine <=> Formate + H+ + L-Kynurenine in the cytosol. N-Formyl-L-kynurenine amidohydrolase (EC 3.5.1.9), encoded by HVO_RS03695 and HVO_RS02410.

Genes: kynU, HVO_RS04745, HVO_RS03695, HVO_RS02410